Organism: Oryza alta
Source: MapMan bin assignment (PLAZA 5.0)

Genes assigned to this bin (3):
- GWHGAZTO005914
- GWHGAZTO058225
- GWHGAZTO084125

MapMan bin: Protein homeostasis > proteolysis > metallopeptidase activities > FtsH endopeptidase activities > FtsH mitochondrial protease complexes > FtsH3/10 matrix-AAA protease heterodimers > component Fts3/10
Identifier: 19.4.5.8.1.2.1
Parent bin: Protein homeostasis > proteolysis > metallopeptidase activities > FtsH endopeptidase activities > FtsH mitochondrial protease complexes > FtsH3/10 matrix-AAA protease heterodimers
